Fructose and mannose metabolism - Mucilaginibacter ginkgonis
KEGG pathway mgik00051
Organism: Mucilaginibacter ginkgonis (Prokaryotes > Bacteria > Bacteroidota > Mucilaginibacter)
The steps and any description are KEGG's general ones. This genome's genes are matched to them by orthology.
Class: Metabolism > Carbohydrate metabolism

[GDP-Man biosynthesis, Fru-6P => GDP-Man (module M01000, complete in this genome)]
1) D-Fructose 6-phosphate <=> D-Mannose 6-phosphate. D-Mannose 6-phosphate <=> D-Fructose 6-phosphate (R00772, EC 5.3.1.8). Catalysed by mannose-6-phosphate isomerase: GO620_017140.
2) D-Mannose 6-phosphate <=> D-Mannose 1-phosphate (R01818, EC 5.4.2.8). Catalysed by phosphomannomutase: glmM (GO620_004820).
3) D-Mannose 1-phosphate => GDP-mannose. GTP + D-Mannose 1-phosphate <=> Diphosphate + GDP-mannose (R00885, EC 2.7.7.13). Catalysed by mannose-1-phosphate guanylyltransferase: GO620_007685.

[GDP-L-Fuc biosynthesis, GDP-Man => GDP-L-Fuc (module M01016, complete in this genome)]
1) GDP-mannose => GDP-4-dehydro-6-deoxy-D-mannose. GDP-mannose <=> GDP-4-dehydro-6-deoxy-D-mannose + H2O (R00888, EC 4.2.1.47). Catalysed by GDPmannose 4,6-dehydratase: GO620_005290, gmd (GO620_008665).
2) GDP-4-dehydro-6-deoxy-D-mannose => GDP-L-fucose. GDP-L-fucose + NADP+ <=> GDP-4-dehydro-6-deoxy-D-mannose + NADPH + H+ (R05692, EC 1.1.1.271). Catalysed by GDP-L-fucose synthase: GO620_008660.

[Further reactions]
D-Fructose => D-Fructose 6-phosphate. ATP + D-Fructose <=> ADP + D-Fructose 6-phosphate (R00760, EC 2.7.1.4). Catalysed by fructokinase: GO620_008840.
D-Fructose 6-phosphate => D-Fructose 1,6-bisphosphate. ATP + D-Fructose 6-phosphate <=> ADP + D-Fructose 1,6-bisphosphate (R00756, EC 2.7.1.11). Catalysed by 6-phosphofructokinase 1: pfkA (GO620_002965), pfkA (GO620_014060).
D-Fructose 1,6-bisphosphate <=> D-Glyceraldehyde 3-phosphate. D-Fructose 1,6-bisphosphate <=> Glycerone phosphate + D-Glyceraldehyde 3-phosphate (R01068, EC 4.1.2.13). Catalysed by fructose-bisphosphate aldolase, class II: fbaA (GO620_004850); fructose-bisphosphate aldolase, class I: GO620_010945.
D-Glyceraldehyde 3-phosphate <=> Glycerone phosphate (R01015, EC 5.3.1.1). Catalysed by triosephosphate isomerase (TIM): GO620_009205.
D-Fructose 1-phosphate <=> Glycerone phosphate + D-Glyceraldehyde (R02568, EC 4.1.2.13). Catalysed by fructose-bisphosphate aldolase, class II: fbaA; fructose-bisphosphate aldolase, class I: GO620_010945.
D-Allose 6-phosphate <=> D-Allulose 6-phosphate (R09030, EC 5.3.1.6). Catalysed by ribose 5-phosphate isomerase B: rpiB (GO620_011635), GO620_015650.

[Modules complete in this genome]
GDP-L-Fuc biosynthesis, GDP-Man => GDP-L-Fuc (M01016)
GDP-Man biosynthesis, Fru-6P => GDP-Man (M01000)
